Organism: Roseibium aggregatum. Proteins placed by automatic annotation (unreviewed entries).

Sub-pathway: L-cysteine from L-serine
Step 1 of 2: serine O-acetyltransferase (EC 2.3.1.30). Genes: cysE_2 (LAL4801_01217, A0A0M6XY45)
  L-serine + acetyl-CoA = O-acetyl-L-serine + CoA [RHEA:24560]

Pathway: L-cysteine biosynthesis (amino-acid biosynthesis) in Roseibium aggregatum.
